Arginine biosynthesis - Pantoea jilinensis
KEGG pathway pji00220
Organism: Pantoea jilinensis (Prokaryotes > Bacteria > Enterobacteria > Pantoea)
The steps and any description are KEGG's general ones. This genome's genes are matched to them by orthology.
Only part of this genome's gene assignments is listed here.
Class: Metabolism > Amino acid metabolism

[Ornithine biosynthesis, glutamate => ornithine (module M00028, complete in this genome)]
1. L-Glutamate => N-Acetyl-L-glutamate. Acetyl-CoA + L-Glutamate <=> CoA + N-Acetyl-L-glutamate (R00259, EC 2.3.1.1). Catalysed by amino-acid N-acetyltransferase: argA (KTJ90_03950).
2. N-Acetyl-L-glutamate => N-Acetyl-L-glutamate 5-phosphate. ATP + N-Acetyl-L-glutamate <=> ADP + N-Acetyl-L-glutamate 5-phosphate (R02649, EC 2.7.2.8). Catalysed by acetylglutamate kinase: argB (KTJ90_00865).
3. N-Acetyl-L-glutamate 5-phosphate => N-Acetyl-L-glutamate 5-semialdehyde. N-Acetyl-L-glutamate 5-semialdehyde + Orthophosphate + NADP+ <=> N-Acetyl-L-glutamate 5-phosphate + NADPH + H+ (R03443, EC 1.2.1.38). Catalysed by N-acetyl-gamma-glutamyl-phosphate reductase: argC (KTJ90_00860).
4. N-Acetyl-L-glutamate 5-semialdehyde => N-Acetylornithine. Reaction R02283.
5. N-Acetylornithine => L-Ornithine. N-Acetylornithine + H2O <=> Acetate + L-Ornithine (R00669, EC 3.5.1.16). Catalysed by acetylornithine deacetylase: argE (KTJ90_00855).

[Ornithine-ammonia cycle (module M00978, partly present)]
1. Ammonia => L-Glutamine. ATP + L-Glutamate + Ammonia <=> ADP + Orthophosphate + L-Glutamine (R00253, EC 6.3.1.2). Catalysed by glutamine synthetase: glnA (KTJ90_00435).
2. L-Glutamine => Carbamoyl phosphate. 2 ATP + L-Glutamine + HCO3- + H2O <=> 2 ADP + Orthophosphate + L-Glutamate + Carbamoyl phosphate (R00575, EC 6.3.5.5). Catalysed by carbamoyl-phosphate synthase large subunit: carB (KTJ90_16025); carbamoyl-phosphate synthase small subunit: carA (KTJ90_16030).
3. Carbamoyl phosphate => L-Citrulline. Carbamoyl phosphate + L-Ornithine <=> Orthophosphate + L-Citrulline (R01398, EC 2.1.3.3). Catalysed by ornithine carbamoyltransferase: argF (KTJ90_16745), argF (KTJ90_16760).
4. L-Citrulline => N-(L-Arginino)succinate. Reaction R01954.
5. N-(L-Arginino)succinate => L-Arginine. N-(L-Arginino)succinate <=> Fumarate + L-Arginine (R01086, EC 4.3.2.1). Catalysed by argininosuccinate lyase: argH (KTJ90_00875).
6. L-Arginine => CO2 + Ammonia. Reaction R13308.

[Further reactions]
  N-Acetyl-L-citrulline => L-Citrulline. N-Acetyl-L-citrulline + H2O <=> Acetate + L-Citrulline (R09107, EC 3.5.1.16). Catalysed by acetylornithine deacetylase: argE.
  Ammonia <=> Carbamoyl phosphate. ATP + Ammonia + HCO3- <=> ADP + Carbamoyl phosphate + H2O (R00150, EC 2.7.2.2). Catalysed by carbamate kinase: arcC (KTJ90_16755).
  L-Arginine <=> L-Citrulline. L-Arginine + H2O <=> L-Citrulline + Ammonia (R00552, EC 3.5.3.6). Catalysed by arginine deiminase: arcA (KTJ90_16750).
  L-Glutamine => Ammonia. L-Glutamine + H2O <=> L-Glutamate + Ammonia (R00256, EC 3.5.1.2, 6.3.5.5). Catalysed by glutaminase: glsB (KTJ90_20860); carbamoyl-phosphate synthase large subunit: carB; carbamoyl-phosphate synthase small subunit: carA.
  Urea <=> Urea-1-carboxylate. ATP + Urea + HCO3- <=> ADP + Orthophosphate + Urea-1-carboxylate (R00774, EC 6.3.4.6). Catalysed by urea/guanidine carboxylase: uca (KTJ90_16180), uca (KTJ90_20440).
  Urea-1-carboxylate => CO2. Urea-1-carboxylate + H2O <=> 2 CO2 + 2 Ammonia (R00005, EC 3.5.1.54). Catalysed by allophanate hydrolase: atzF (KTJ90_16175).
  2-Oxoglutarate => L-Glutamate. L-Alanine + 2-Oxoglutarate <=> Pyruvate + L-Glutamate (R00258, EC 2.6.1.2). Catalysed by alanine-synthesizing transaminase: KTJ90_05940.
  2-Oxoglutarate => L-Glutamate. L-Aspartate + 2-Oxoglutarate <=> Oxaloacetate + L-Glutamate (R00355, EC 2.6.1.1). Catalysed by aspartate aminotransferase: KTJ90_12695.

[Modules complete in this genome]
  Ornithine biosynthesis, glutamate => ornithine (M00028)
